RECQL5: predicted functional interactions
Reactome functional interaction network. Organism: Homo sapiens.

- RECQL5 has a predicted functional interaction (classifier score) with BRIP1 (0.88), FANCC (0.89), FANCD2 (0.89), FANCM (0.90), MDC1 (0.89), MRE11 (0.89), MUS81 (0.93), NBN (0.89), NLE1 (0.89), PCNA (0.89), PLK1 (0.89), POLR2A (0.89), PRKDC (0.89), RAD17 (0.92), RAD50 (0.89), RAD51 (0.92), RECQL4 (0.92), RFC1 (0.92), RPA3 (0.89), SLX4 (0.90), SMC5 (0.89), TERF2IP (0.89), TIMELESS (0.92), TOP1 (0.89), TOP3A (0.95), TP53BP1 (0.89).